Organism: Cellulomonas gelida. Proteins placed by automatic annotation (unreviewed entries).

Sub-pathway: L-homocysteine from O-succinyl-L-homoserine
Step 1 of 1. Genes: metZ (CGE01nite_15890, A0A4Y3KN53)
  O-succinyl-L-homoserine + hydrogen sulfide = L-homocysteine + succinate [RHEA:27826]

Sub-pathway: L-homoserine from L-aspartate
Step 1 of 3: aspartate kinase (EC 2.7.2.4). Genes: CGE01nite_29660 (A0A4Y3KRB3)
  L-aspartate + ATP = 4-phospho-L-aspartate + ADP [RHEA:23776]
Step 2 of 3: aspartate-semialdehyde dehydrogenase (EC 1.2.1.11). Genes: asd (CGE01nite_29670, A0A4Y3KPZ8)
  L-aspartate 4-semialdehyde + phosphate + NADP(+) = 4-phospho-L-aspartate + NADPH + H(+) [RHEA:24284]
Step 3 of 3: homoserine dehydrogenase (EC 1.1.1.3). Genes: CGE01nite_05850 (A0A4Y3KIX5)
  L-homoserine + NAD(+) = L-aspartate 4-semialdehyde + NADH + H(+) [RHEA:15757]
  L-homoserine + NADP(+) = L-aspartate 4-semialdehyde + NADPH + H(+) [RHEA:15761]

Sub-pathway: L-methionine from L-homocysteine (MetE route)
Step 1 of 1: 5-methyltetrahydropteroyltriglutamate--homocysteine S-methyltransferase (EC 2.1.1.14). Genes: metE (CGE01nite_13890, A0A4Y3KMJ4)
  5-methyltetrahydropteroyltri-L-glutamate + L-homocysteine = tetrahydropteroyltri-L-glutamate + L-methionine [RHEA:21196]

Sub-pathway: O-acetyl-L-homoserine from L-homoserine
Step 1 of 1: homoserine O-acetyltransferase (EC 2.3.1.31). Genes: metX (CGE01nite_17930, A0A4Y3KKJ8)
  L-homoserine + acetyl-CoA = O-acetyl-L-homoserine + CoA [RHEA:13701]

Pathway: L-methionine biosynthesis via de novo pathway (amino-acid biosynthesis) in Cellulomonas gelida.
